# DNA damage response > DNA repair polymerase activities > DNA polymerase zeta heterodimer > catalytic subunit REV3

Organism: Pisum sativum
Source: MapMan bin assignment (PLAZA 5.0)

Genes assigned to this bin (1):
- Psat0s2197g0160

Identifier: 14.2.6.1
Parent bin: DNA damage response > DNA repair polymerase activities > DNA polymerase zeta heterodimer
